MapMan bin: Protein biosynthesis > organelle machinery > plastidial ribosome > small ribosomal subunit proteome > component psRPS9
Species: Vaccinium macrocarpon
Database: MapMan bin assignment (PLAZA 5.0)
Identifier: 17.7.2.2.9
Parent bin: Protein biosynthesis > organelle machinery > plastidial ribosome > small ribosomal subunit proteome

Genes assigned to this bin (1):
- vmacro04487
